Clusters of the STRING functional association network
Organism: Laodelphax striatellus

Peptidase M28 family, and Trans-synaptic protein complex: A0A482WSU0 (COesterase domain-containing protein); A0A482WZH3 (Uncharacterized protein); A0A482X0E3 (Uncharacterized protein); A0A482XJZ7 (Uncharacterized protein); A0A482XNH8 (Uncharacterized protein)
Amine ligand-binding receptors, and GTPase complex: A0A482WES2 (G_PROTEIN_RECEP_F1_2 domain-containing protein); A0A482WET4 (G_PROTEIN_RECEP_F1_2 domain-containing protein); A0A482WFJ4 (Glyco_hydro_20 domain-containing protein); A0A482WG79 (Uncharacterized protein); A0A482WGC1 (G_PROTEIN_RECEP_F1_2 domain-containing protein); A0A482WGD8 (Uncharacterized protein); A0A482WGF9 (Ubiquitin carboxyl-terminal hydrolase); A0A482WKK5 (Glyco_hydro_20 domain-containing protein); A0A482WLG5 (Uncharacterized protein); A0A482WLV9 (G_PROTEIN_RECEP_F1_2 domain-containing protein); A0A482WM34 (RGS domain-containing protein); A0A482WM40 (G_PROTEIN_RECEP_F1_2 domain-containing protein); A0A482WNG0 (WD_REPEATS_REGION domain-containing protein); A0A482WNQ9 (PPM-type phosphatase domain-containing protein); A0A482WPT5 (G_PROTEIN_RECEP_F1_2 domain-containing protein); A0A482WQT4 (G_PROTEIN_RECEP_F1_2 domain-containing protein); A0A482WRF8 (G_PROTEIN_RECEP_F1_2 domain-containing protein); A0A482WS69 (G_PROTEIN_RECEP_F1_2 domain-containing protein); A0A482WTE1 (G_PROTEIN_RECEP_F1_2 domain-containing protein); A0A482WTG1 (CTCK domain-containing protein); A0A482WTP4 (G_PROTEIN_RECEP_F1_2 domain-containing protein); A0A482WTP6 (Uncharacterized protein); A0A482WUU6 (G_PROTEIN_RECEP_F1_2 domain-containing protein); A0A482WWB6 (Uncharacterized protein); A0A482WXI8 (Uncharacterized protein); A0A482WY94 (G_PROTEIN_RECEP_F1_2 domain-containing protein); A0A482WYU0 (Uncharacterized protein); A0A482X248 (1-phosphatidylinositol 4,5-bisphosphate phosphodiesterase); A0A482X356 (Uncharacterized protein); A0A482X3U5 (WD_REPEATS_REGION domain-containing protein); A0A482X4G7 (G_PROTEIN_RECEP_F1_2 domain-containing protein); A0A482X5L3 (Uncharacterized protein); A0A482X6R9 (Uncharacterized protein); A0A482X6S7 (Uncharacterized protein); A0A482X6Z1 (G_PROTEIN_RECEP_F1_2 domain-containing protein); A0A482X7T6 (WD_REPEATS_REGION domain-containing protein); A0A482X8L7 (G_PROTEIN_RECEP_F1_2 domain-containing protein); A0A482X9E0 (Uncharacterized protein); A0A482X9E4 (Uncharacterized protein); A0A482XAH8 (Uncharacterized protein); A0A482XCB0 (G_PROTEIN_RECEP_F1_2 domain-containing protein); A0A482XCS2 (G_PROTEIN_RECEP_F2_4 domain-containing protein); A0A482XD84 (G_PROTEIN_RECEP_F1_2 domain-containing protein); A0A482XDX1 (Uncharacterized protein); A0A482XDX7 (G_PROTEIN_RECEP_F1_2 domain-containing protein); A0A482XEM7 (G protein-coupled receptor kinase); A0A482XF68 (G_PROTEIN_RECEP_F1_2 domain-containing protein); A0A482XHS3 (RGS domain-containing protein); A0A482XI74 (Uncharacterized protein); A0A482XKI3 (Uncharacterized protein); A0A482XLB0 (G_PROTEIN_RECEP_F1_2 domain-containing protein); A0A482XLW3 (G_PROTEIN_RECEP_F1_2 domain-containing protein); A0A482XMH7 (Guanine nucleotide-binding protein subunit gamma); A0A482XR50 (G_PROTEIN_RECEP_F1_2 domain-containing protein)
Amine ligand-binding receptors, and GTPase complex: A0A482WES2 (G_PROTEIN_RECEP_F1_2 domain-containing protein); A0A482WET4 (G_PROTEIN_RECEP_F1_2 domain-containing protein); A0A482WFJ4 (Glyco_hydro_20 domain-containing protein); A0A482WG79 (Uncharacterized protein); A0A482WGC1 (G_PROTEIN_RECEP_F1_2 domain-containing protein); A0A482WGD8 (Uncharacterized protein); A0A482WGF9 (Ubiquitin carboxyl-terminal hydrolase); A0A482WKK5 (Glyco_hydro_20 domain-containing protein); A0A482WLG5 (Uncharacterized protein); A0A482WLV9 (G_PROTEIN_RECEP_F1_2 domain-containing protein); A0A482WM34 (RGS domain-containing protein); A0A482WM40 (G_PROTEIN_RECEP_F1_2 domain-containing protein); A0A482WNG0 (WD_REPEATS_REGION domain-containing protein); A0A482WNQ9 (PPM-type phosphatase domain-containing protein); A0A482WPT5 (G_PROTEIN_RECEP_F1_2 domain-containing protein); A0A482WQT4 (G_PROTEIN_RECEP_F1_2 domain-containing protein); A0A482WRF8 (G_PROTEIN_RECEP_F1_2 domain-containing protein); A0A482WS69 (G_PROTEIN_RECEP_F1_2 domain-containing protein); A0A482WTP4 (G_PROTEIN_RECEP_F1_2 domain-containing protein); A0A482WTP6 (Uncharacterized protein); A0A482WUU6 (G_PROTEIN_RECEP_F1_2 domain-containing protein); A0A482WWB6 (Uncharacterized protein); A0A482WXI8 (Uncharacterized protein); A0A482WY94 (G_PROTEIN_RECEP_F1_2 domain-containing protein); A0A482WYU0 (Uncharacterized protein); A0A482X248 (1-phosphatidylinositol 4,5-bisphosphate phosphodiesterase); A0A482X356 (Uncharacterized protein); A0A482X3U5 (WD_REPEATS_REGION domain-containing protein); A0A482X4G7 (G_PROTEIN_RECEP_F1_2 domain-containing protein); A0A482X5L3 (Uncharacterized protein); A0A482X6R9 (Uncharacterized protein); A0A482X6S7 (Uncharacterized protein); A0A482X6Z1 (G_PROTEIN_RECEP_F1_2 domain-containing protein); A0A482X7T6 (WD_REPEATS_REGION domain-containing protein); A0A482X8L7 (G_PROTEIN_RECEP_F1_2 domain-containing protein); A0A482X9E0 (Uncharacterized protein); A0A482X9E4 (Uncharacterized protein); A0A482XAH8 (Uncharacterized protein); A0A482XCS2 (G_PROTEIN_RECEP_F2_4 domain-containing protein); A0A482XD84 (G_PROTEIN_RECEP_F1_2 domain-containing protein); A0A482XDX1 (Uncharacterized protein); A0A482XEM7 (G protein-coupled receptor kinase); A0A482XF68 (G_PROTEIN_RECEP_F1_2 domain-containing protein); A0A482XHS3 (RGS domain-containing protein); A0A482XI74 (Uncharacterized protein); A0A482XLB0 (G_PROTEIN_RECEP_F1_2 domain-containing protein); A0A482XLW3 (G_PROTEIN_RECEP_F1_2 domain-containing protein); A0A482XMH7 (Guanine nucleotide-binding protein subunit gamma); A0A482XR50 (G_PROTEIN_RECEP_F1_2 domain-containing protein)
Amine ligand-binding receptors, and GTPase complex: A0A482WES2 (G_PROTEIN_RECEP_F1_2 domain-containing protein); A0A482WET4 (G_PROTEIN_RECEP_F1_2 domain-containing protein); A0A482WKK5 (Glyco_hydro_20 domain-containing protein); A0A482WLG5 (Uncharacterized protein); A0A482WLV9 (G_PROTEIN_RECEP_F1_2 domain-containing protein); A0A482WM34 (RGS domain-containing protein); A0A482WM40 (G_PROTEIN_RECEP_F1_2 domain-containing protein); A0A482WNG0 (WD_REPEATS_REGION domain-containing protein); A0A482WPT5 (G_PROTEIN_RECEP_F1_2 domain-containing protein); A0A482WQT4 (G_PROTEIN_RECEP_F1_2 domain-containing protein); A0A482WRF8 (G_PROTEIN_RECEP_F1_2 domain-containing protein); A0A482WTP6 (Uncharacterized protein); A0A482WUU6 (G_PROTEIN_RECEP_F1_2 domain-containing protein); A0A482WXI8 (Uncharacterized protein); A0A482WY94 (G_PROTEIN_RECEP_F1_2 domain-containing protein); A0A482WYU0 (Uncharacterized protein); A0A482X248 (1-phosphatidylinositol 4,5-bisphosphate phosphodiesterase); A0A482X356 (Uncharacterized protein); A0A482X3U5 (WD_REPEATS_REGION domain-containing protein); A0A482X4G7 (G_PROTEIN_RECEP_F1_2 domain-containing protein); A0A482X5L3 (Uncharacterized protein); A0A482X6R9 (Uncharacterized protein); A0A482X6S7 (Uncharacterized protein); A0A482X6Z1 (G_PROTEIN_RECEP_F1_2 domain-containing protein); A0A482X7T6 (WD_REPEATS_REGION domain-containing protein); A0A482X8L7 (G_PROTEIN_RECEP_F1_2 domain-containing protein); A0A482X9E0 (Uncharacterized protein); A0A482X9E4 (Uncharacterized protein); A0A482XAH8 (Uncharacterized protein); A0A482XCS2 (G_PROTEIN_RECEP_F2_4 domain-containing protein); A0A482XD84 (G_PROTEIN_RECEP_F1_2 domain-containing protein); A0A482XDX1 (Uncharacterized protein); A0A482XEM7 (G protein-coupled receptor kinase); A0A482XHS3 (RGS domain-containing protein); A0A482XI74 (Uncharacterized protein); A0A482XLB0 (G_PROTEIN_RECEP_F1_2 domain-containing protein); A0A482XLW3 (G_PROTEIN_RECEP_F1_2 domain-containing protein); A0A482XMH7 (Guanine nucleotide-binding protein subunit gamma); A0A482XR50 (G_PROTEIN_RECEP_F1_2 domain-containing protein)
GTPase complex, and Amine ligand-binding receptors: A0A482WKK5 (Glyco_hydro_20 domain-containing protein); A0A482WLG5 (Uncharacterized protein); A0A482WLV9 (G_PROTEIN_RECEP_F1_2 domain-containing protein); A0A482WM34 (RGS domain-containing protein); A0A482WNG0 (WD_REPEATS_REGION domain-containing protein); A0A482WQT4 (G_PROTEIN_RECEP_F1_2 domain-containing protein); A0A482WTP6 (Uncharacterized protein); A0A482WXI8 (Uncharacterized protein); A0A482WY94 (G_PROTEIN_RECEP_F1_2 domain-containing protein); A0A482WYU0 (Uncharacterized protein); A0A482X248 (1-phosphatidylinositol 4,5-bisphosphate phosphodiesterase); A0A482X356 (Uncharacterized protein); A0A482X3U5 (WD_REPEATS_REGION domain-containing protein); A0A482X4G7 (G_PROTEIN_RECEP_F1_2 domain-containing protein); A0A482X5L3 (Uncharacterized protein); A0A482X6R9 (Uncharacterized protein); A0A482X6S7 (Uncharacterized protein); A0A482X6Z1 (G_PROTEIN_RECEP_F1_2 domain-containing protein); A0A482X7T6 (WD_REPEATS_REGION domain-containing protein); A0A482X9E0 (Uncharacterized protein); A0A482X9E4 (Uncharacterized protein); A0A482XAH8 (Uncharacterized protein); A0A482XCS2 (G_PROTEIN_RECEP_F2_4 domain-containing protein); A0A482XD84 (G_PROTEIN_RECEP_F1_2 domain-containing protein); A0A482XDX1 (Uncharacterized protein); A0A482XEM7 (G protein-coupled receptor kinase); A0A482XHS3 (RGS domain-containing protein); A0A482XI74 (Uncharacterized protein); A0A482XLB0 (G_PROTEIN_RECEP_F1_2 domain-containing protein); A0A482XMH7 (Guanine nucleotide-binding protein subunit gamma); A0A482XR50 (G_PROTEIN_RECEP_F1_2 domain-containing protein)
GTPase complex, and RGS domain: A0A482WKK5 (Glyco_hydro_20 domain-containing protein); A0A482WM34 (RGS domain-containing protein); A0A482WNG0 (WD_REPEATS_REGION domain-containing protein); A0A482WTP6 (Uncharacterized protein); A0A482WXI8 (Uncharacterized protein); A0A482WYU0 (Uncharacterized protein); A0A482X248 (1-phosphatidylinositol 4,5-bisphosphate phosphodiesterase); A0A482X356 (Uncharacterized protein); A0A482X3U5 (WD_REPEATS_REGION domain-containing protein); A0A482X5L3 (Uncharacterized protein); A0A482X6R9 (Uncharacterized protein); A0A482X6S7 (Uncharacterized protein); A0A482X7T6 (WD_REPEATS_REGION domain-containing protein); A0A482X9E0 (Uncharacterized protein); A0A482X9E4 (Uncharacterized protein); A0A482XAH8 (Uncharacterized protein); A0A482XCS2 (G_PROTEIN_RECEP_F2_4 domain-containing protein); A0A482XD84 (G_PROTEIN_RECEP_F1_2 domain-containing protein); A0A482XDX1 (Uncharacterized protein); A0A482XEM7 (G protein-coupled receptor kinase); A0A482XHS3 (RGS domain-containing protein); A0A482XMH7 (Guanine nucleotide-binding protein subunit gamma)
GTPase complex, and G-protein alpha-subunit binding: A0A482WM34 (RGS domain-containing protein); A0A482WNG0 (WD_REPEATS_REGION domain-containing protein); A0A482WTP6 (Uncharacterized protein); A0A482WXI8 (Uncharacterized protein); A0A482WYU0 (Uncharacterized protein); A0A482X248 (1-phosphatidylinositol 4,5-bisphosphate phosphodiesterase); A0A482X3U5 (WD_REPEATS_REGION domain-containing protein); A0A482X5L3 (Uncharacterized protein); A0A482X6R9 (Uncharacterized protein); A0A482X6S7 (Uncharacterized protein); A0A482X7T6 (WD_REPEATS_REGION domain-containing protein); A0A482X9E0 (Uncharacterized protein); A0A482XAH8 (Uncharacterized protein); A0A482XCS2 (G_PROTEIN_RECEP_F2_4 domain-containing protein); A0A482XD84 (G_PROTEIN_RECEP_F1_2 domain-containing protein); A0A482XEM7 (G protein-coupled receptor kinase); A0A482XMH7 (Guanine nucleotide-binding protein subunit gamma)
Thromboxane signalling through TP receptor, and G protein alpha subunit: A0A482WM34 (RGS domain-containing protein); A0A482WNG0 (WD_REPEATS_REGION domain-containing protein); A0A482X3U5 (WD_REPEATS_REGION domain-containing protein); A0A482X6R9 (Uncharacterized protein); A0A482X6S7 (Uncharacterized protein); A0A482X7T6 (WD_REPEATS_REGION domain-containing protein); A0A482X9E0 (Uncharacterized protein); A0A482XAH8 (Uncharacterized protein); A0A482XCS2 (G_PROTEIN_RECEP_F2_4 domain-containing protein); A0A482XD84 (G_PROTEIN_RECEP_F1_2 domain-containing protein); A0A482XEM7 (G protein-coupled receptor kinase); A0A482XMH7 (Guanine nucleotide-binding protein subunit gamma)
Thromboxane signalling through TP receptor, and G protein alpha subunit: A0A482X3U5 (WD_REPEATS_REGION domain-containing protein); A0A482X7T6 (WD_REPEATS_REGION domain-containing protein); A0A482X9E0 (Uncharacterized protein); A0A482XAH8 (Uncharacterized protein); A0A482XCS2 (G_PROTEIN_RECEP_F2_4 domain-containing protein); A0A482XD84 (G_PROTEIN_RECEP_F1_2 domain-containing protein); A0A482XMH7 (Guanine nucleotide-binding protein subunit gamma)
Acetylcholine regulates insulin secretion, and G-protein alpha-subunit binding: A0A482WTP6 (Uncharacterized protein); A0A482WXI8 (Uncharacterized protein); A0A482WYU0 (Uncharacterized protein); A0A482X248 (1-phosphatidylinositol 4,5-bisphosphate phosphodiesterase); A0A482X5L3 (Uncharacterized protein)
Adenylate cyclase-activating dopamine receptor signaling pathway, and Dopamine neurotransmitter receptor activity, coupled via Gi/Go: A0A482WLG5 (Uncharacterized protein); A0A482WLV9 (G_PROTEIN_RECEP_F1_2 domain-containing protein); A0A482WQT4 (G_PROTEIN_RECEP_F1_2 domain-containing protein); A0A482WY94 (G_PROTEIN_RECEP_F1_2 domain-containing protein); A0A482X4G7 (G_PROTEIN_RECEP_F1_2 domain-containing protein)
Serotonin receptors: A0A482WES2 (G_PROTEIN_RECEP_F1_2 domain-containing protein); A0A482WET4 (G_PROTEIN_RECEP_F1_2 domain-containing protein); A0A482WM40 (G_PROTEIN_RECEP_F1_2 domain-containing protein); A0A482WRF8 (G_PROTEIN_RECEP_F1_2 domain-containing protein); A0A482X8L7 (G_PROTEIN_RECEP_F1_2 domain-containing protein); A0A482XLW3 (G_PROTEIN_RECEP_F1_2 domain-containing protein)
Mixed, incl. ADP-ribosylation factor family, and Ubiquitin carboxyl-terminal hydrolase, family 1: A0A482WFJ4 (Glyco_hydro_20 domain-containing protein); A0A482WG79 (Uncharacterized protein); A0A482WGD8 (Uncharacterized protein); A0A482WGF9 (Ubiquitin carboxyl-terminal hydrolase); A0A482WNQ9 (PPM-type phosphatase domain-containing protein)
Peptide ligand-binding receptors, and Arrestin: A0A482WG15 (G_PROTEIN_RECEP_F1_2 domain-containing protein); A0A482WP86 (Arrestin_C domain-containing protein); A0A482WR42 (G_PROTEIN_RECEP_F1_2 domain-containing protein); A0A482WSA7 (Arrestin_N domain-containing protein); A0A482WW10 (Odorant receptor); A0A482WXX1 (Uncharacterized protein); A0A482WYE3 (G_PROTEIN_RECEP_F1_2 domain-containing protein); A0A482X2Y8 (Arrestin_C domain-containing protein); A0A482X8V0 (G_PROTEIN_RECEP_F1_2 domain-containing protein); A0A482XBM7 (G_PROTEIN_RECEP_F1_2 domain-containing protein); A0A482XBV1 (Arrestin_C domain-containing protein); A0A482XCY4 (G_PROTEIN_RECEP_F1_2 domain-containing protein); A0A482XF66 (G_PROTEIN_RECEP_F1_2 domain-containing protein); A0A482XFU6 (G_PROTEIN_RECEP_F1_2 domain-containing protein); A0A482XM99 (G_PROTEIN_RECEP_F1_2 domain-containing protein); A0A482XMQ1 (G_PROTEIN_RECEP_F1_2 domain-containing protein); A0A482XQJ0 (G_PROTEIN_RECEP_F1_2 domain-containing protein); A0A482XQM7 (G_PROTEIN_RECEP_F1_2 domain-containing protein)
Arrestin, and Peptide ligand-binding receptors: A0A482WP86 (Arrestin_C domain-containing protein); A0A482WSA7 (Arrestin_N domain-containing protein); A0A482WW10 (Odorant receptor); A0A482X2Y8 (Arrestin_C domain-containing protein); A0A482X8V0 (G_PROTEIN_RECEP_F1_2 domain-containing protein); A0A482XBV1 (Arrestin_C domain-containing protein); A0A482XCY4 (G_PROTEIN_RECEP_F1_2 domain-containing protein); A0A482XF66 (G_PROTEIN_RECEP_F1_2 domain-containing protein); A0A482XFU6 (G_PROTEIN_RECEP_F1_2 domain-containing protein); A0A482XMQ1 (G_PROTEIN_RECEP_F1_2 domain-containing protein); A0A482XQJ0 (G_PROTEIN_RECEP_F1_2 domain-containing protein)
Arrestin, and Mating behavior, sex discrimination: A0A482WP86 (Arrestin_C domain-containing protein); A0A482WSA7 (Arrestin_N domain-containing protein); A0A482X8V0 (G_PROTEIN_RECEP_F1_2 domain-containing protein); A0A482XF66 (G_PROTEIN_RECEP_F1_2 domain-containing protein); A0A482XQJ0 (G_PROTEIN_RECEP_F1_2 domain-containing protein)
Small GTPase, Ras-type, and Guanine nucleotide exchange factor for Ras-like GTPases: A0A482WDU4 (Uncharacterized protein); A0A482WU62 (Uncharacterized protein); A0A482WVE6 (Uncharacterized protein); A0A482X6B2 (Uncharacterized protein); A0A482XBN7 (Uncharacterized protein); A0A482XHT1 (Uncharacterized protein); A0A482XTA8 (Uncharacterized protein)
Vasopressin receptor, and Protein kinase C signaling: A0A482WR42 (G_PROTEIN_RECEP_F1_2 domain-containing protein); A0A482WXX1 (Uncharacterized protein); A0A482WYE3 (G_PROTEIN_RECEP_F1_2 domain-containing protein); A0A482XBM7 (G_PROTEIN_RECEP_F1_2 domain-containing protein); A0A482XM99 (G_PROTEIN_RECEP_F1_2 domain-containing protein)
Neuropeptide Y receptor activity, and Positive regulation of synaptic transmission, dopaminergic: A0A482WF77 (G_PROTEIN_RECEP_F1_2 domain-containing protein); A0A482WPP4 (G_PROTEIN_RECEP_F1_2 domain-containing protein); A0A482WSX1 (G_PROTEIN_RECEP_F1_2 domain-containing protein); A0A482WTG9 (G_PROTEIN_RECEP_F1_2 domain-containing protein); A0A482WY65 (G_PROTEIN_RECEP_F1_2 domain-containing protein); A0A482X6C1 (G_PROTEIN_RECEP_F1_2 domain-containing protein); A0A482X7N7 (G_PROTEIN_RECEP_F1_2 domain-containing protein); A0A482X7N9 (G_PROTEIN_RECEP_F1_2 domain-containing protein); A0A482X840 (G_PROTEIN_RECEP_F1_2 domain-containing protein); A0A482XAX8 (Uncharacterized protein)
Neuropeptide Y receptor activity: A0A482WPP4 (G_PROTEIN_RECEP_F1_2 domain-containing protein); A0A482WSX1 (G_PROTEIN_RECEP_F1_2 domain-containing protein); A0A482WTG9 (G_PROTEIN_RECEP_F1_2 domain-containing protein); A0A482X840 (G_PROTEIN_RECEP_F1_2 domain-containing protein); A0A482XAX8 (Uncharacterized protein)
Opsin, and PPP domain: A0A482WNI2 (G_PROTEIN_RECEP_F1_2 domain-containing protein); A0A482WQC9 (Uncharacterized protein); A0A482WQJ2 (G protein-coupled receptor kinase); A0A482X2Q0 (Uncharacterized protein); A0A482X5R8 (Serine/threonine-protein phosphatase with EF-hands); A0A482XET2 (Uncharacterized protein); A0A482XHP0 (G_PROTEIN_RECEP_F1_2 domain-containing protein); A0A482XI48 (G_PROTEIN_RECEP_F1_2 domain-containing protein); A0A482XKQ0 (G_PROTEIN_RECEP_F1_2 domain-containing protein); SBPH_LWop (Longwave opsin)
Opsin, and PPP domain: A0A482WQJ2 (G protein-coupled receptor kinase); A0A482X5R8 (Serine/threonine-protein phosphatase with EF-hands); A0A482XHP0 (G_PROTEIN_RECEP_F1_2 domain-containing protein); A0A482XKQ0 (G_PROTEIN_RECEP_F1_2 domain-containing protein); SBPH_LWop (Longwave opsin)
Serpentine type 7TM GPCR chemoreceptor Srw, and Prostanoid ligand receptors: A0A482WKI2 (G_PROTEIN_RECEP_F1_2 domain-containing protein); A0A482WLD8 (G_PROTEIN_RECEP_F1_2 domain-containing protein); A0A482WU28 (G_PROTEIN_RECEP_F1_2 domain-containing protein); A0A482X019 (G_PROTEIN_RECEP_F1_2 domain-containing protein); A0A482X0U1 (G_PROTEIN_RECEP_F1_2 domain-containing protein); A0A482X559 (G_PROTEIN_RECEP_F1_2 domain-containing protein); A0A482X5F4 (G_PROTEIN_RECEP_F1_2 domain-containing protein); A0A482XCX8 (G_PROTEIN_RECEP_F1_2 domain-containing protein); A0A482XJI3 (G_PROTEIN_RECEP_F1_2 domain-containing protein); A0A482XNY7 (G_PROTEIN_RECEP_F1_2 domain-containing protein); A0A482XT68 (G_PROTEIN_RECEP_F1_2 domain-containing protein)
Serpentine type 7TM GPCR chemoreceptor Srw, and Myosuppressin receptor activity: A0A482X019 (G_PROTEIN_RECEP_F1_2 domain-containing protein); A0A482X0U1 (G_PROTEIN_RECEP_F1_2 domain-containing protein); A0A482X559 (G_PROTEIN_RECEP_F1_2 domain-containing protein); A0A482X5F4 (G_PROTEIN_RECEP_F1_2 domain-containing protein); A0A482XNY7 (G_PROTEIN_RECEP_F1_2 domain-containing protein)
Synthesis, secretion, and inactivation of Glucagon-like Peptide-1 (GLP-1), and GPCR, family 2, secretin-like, conserved site: A0A482WIF1 (Uncharacterized protein); A0A482WIF2 (Uncharacterized protein); A0A482WIN2 (G_PROTEIN_RECEP_F2_4 domain-containing protein); A0A482WKQ0 (Uncharacterized protein); A0A482WMG0 (DPPIV_N domain-containing protein); A0A482WTI8 (Uncharacterized protein); A0A482WVA3 (Uncharacterized protein); A0A482WWK5 (Peptidase_S9 domain-containing protein); A0A482WWN3 (Uncharacterized protein); A0A482WXV6 (Uncharacterized protein); A0A482WY77 (Uncharacterized protein); A0A482WY99 (Uncharacterized protein); A0A482X1K1 (G_PROTEIN_RECEP_F2_4 domain-containing protein); A0A482X4J1 (Uncharacterized protein); A0A482X8I7 (Uncharacterized protein); A0A482XCF4 (Uncharacterized protein); A0A482XCH2 (Uncharacterized protein); A0A482XF39 (G_PROTEIN_RECEP_F2_3 domain-containing protein); A0A482XGQ8 (G_PROTEIN_RECEP_F1_2 domain-containing protein); A0A482XHM1 (G_PROTEIN_RECEP_F2_3 domain-containing protein); A0A482XM81 (G_PROTEIN_RECEP_F2_3 domain-containing protein); A0A482XNV5 (Uncharacterized protein); A0A482XPR8 (Uncharacterized protein); A0A482XS01 (G_PROTEIN_RECEP_F2_4 domain-containing protein); A0A482XVU3 (DPPIV_N domain-containing protein)
Class B/2 (Secretin family receptors), and Prolyl oligopeptidase family: A0A482WKQ0 (Uncharacterized protein); A0A482WVA3 (Uncharacterized protein); A0A482WWK5 (Peptidase_S9 domain-containing protein); A0A482WWN3 (Uncharacterized protein); A0A482WXV6 (Uncharacterized protein); A0A482X1K1 (G_PROTEIN_RECEP_F2_4 domain-containing protein); A0A482X4J1 (Uncharacterized protein); A0A482XCF4 (Uncharacterized protein); A0A482XCH2 (Uncharacterized protein); A0A482XHM1 (G_PROTEIN_RECEP_F2_3 domain-containing protein); A0A482XS01 (G_PROTEIN_RECEP_F2_4 domain-containing protein)
Calcitonin-like ligand receptors, and Collagen trimer: A0A482WKQ0 (Uncharacterized protein); A0A482WVA3 (Uncharacterized protein); A0A482X4J1 (Uncharacterized protein); A0A482XCF4 (Uncharacterized protein); A0A482XCH2 (Uncharacterized protein)
Synthesis, secretion, and inactivation of Glucagon-like Peptide-1 (GLP-1), and Diuretic hormone receptor activity: A0A482WIF1 (Uncharacterized protein); A0A482WIF2 (Uncharacterized protein); A0A482WIN2 (G_PROTEIN_RECEP_F2_4 domain-containing protein); A0A482WMG0 (DPPIV_N domain-containing protein); A0A482WY77 (Uncharacterized protein); A0A482WY99 (Uncharacterized protein); A0A482XF39 (G_PROTEIN_RECEP_F2_3 domain-containing protein); A0A482XGQ8 (G_PROTEIN_RECEP_F1_2 domain-containing protein); A0A482XM81 (G_PROTEIN_RECEP_F2_3 domain-containing protein); A0A482XNV5 (Uncharacterized protein); A0A482XPR8 (Uncharacterized protein); A0A482XVU3 (DPPIV_N domain-containing protein)
Mixed, incl. Kv4.3-DPP10 channel complex, and Regulation of cAMP-mediated signaling: A0A482WIF1 (Uncharacterized protein); A0A482WIF2 (Uncharacterized protein); A0A482WY77 (Uncharacterized protein); A0A482XGQ8 (G_PROTEIN_RECEP_F1_2 domain-containing protein); A0A482XNV5 (Uncharacterized protein); A0A482XPR8 (Uncharacterized protein)
PMP-22/EMP/MP20/Claudin tight junction, and Zwei Ig domain protein zig-8: A0A482WHM0 (Uncharacterized protein); A0A482X729 (Uncharacterized protein); A0A482XCV4 (Uncharacterized protein); A0A482XDU5 (Ig-like domain-containing protein); A0A482XLH3 (Uncharacterized protein)
Mixed, incl. 14-3-3 domain, and RAF activation: A0A482WHV1 (Uncharacterized protein); A0A482WHZ7 (Uncharacterized protein); A0A482WLS8 (14_3_3 domain-containing protein); A0A482WLY6 (Protein kinase domain-containing protein); A0A482WMW0 (14_3_3 domain-containing protein); A0A482WNW1 (Uncharacterized protein); A0A482WTR0 (14_3_3 domain-containing protein); A0A482WUP6 (Uncharacterized protein); A0A482WXN4 (Protein kinase domain-containing protein); A0A482X2F7 (Uncharacterized protein); A0A482X4Q1 (BHLH domain-containing protein); A0A482X9F6 (14_3_3 domain-containing protein); A0A482XC55 (Protein kinase C); A0A482XPG6 (Uncharacterized protein); A0A482XRT7 (Uncharacterized protein); A0A482XT23 (Uncharacterized protein); A0A482XV31 (Protein kinase domain-containing protein)
Mixed, incl. Stabilizer of axonemal microtubules 1/2, and Neurotransmitter receptor activity involved in regulation of postsynaptic membrane potential: A0A482WF88 (Neur_chan_LBD domain-containing protein); A0A482WG42 (G_PROTEIN_RECEP_F1_2 domain-containing protein); A0A482WGB3 (Uncharacterized protein); A0A482WGY4 (G_PROTEIN_RECEP_F1_2 domain-containing protein); A0A482WH75 (Uncharacterized protein); A0A482WME6 (Uncharacterized protein); A0A482WMG9 (G_PROTEIN_RECEP_F2_4 domain-containing protein); A0A482WR44 (Uncharacterized protein); A0A482WVS6 (Uncharacterized protein); A0A482X2C1 (DBB domain-containing protein); A0A482X7R4 (G_PROTEIN_RECEP_F1_2 domain-containing protein); A0A482XHG6 (G_PROTEIN_RECEP_F1_2 domain-containing protein); A0A482XK34 (G_PROTEIN_RECEP_F1_2 domain-containing protein); A0A482XKU4 (Uncharacterized protein); A0A482XLR8 (TLDc domain-containing protein); A0A482XP35 (Homeobox domain-containing protein); A0A482XQI8 (Uncharacterized protein); A0A482XQU0 (Uncharacterized protein); A0A482XSB7 (Uncharacterized protein); A0A482XTQ2 (Uncharacterized protein); A0A482XUK1 (G_PROTEIN_RECEP_F1_2 domain-containing protein)
